Complex: Predicted complex SPIN1-SPIN3-SPINDOC
Organism: Homo sapiens
Complex Portal accession: CPX-11246

Components:
SPIN3 (Spindlin-3, UniProt Q5JUX0)
SPINDOC (Spindlin interactor and repressor of chromatin-binding protein, UniProt Q9BUA3)
SPIN1 (Spindlin-1, UniProt Q9Y657)

hu.MAP: huMAP3_07260.1
Evidence: machine learning method evidence used in automatic assertion (ECO:0008004)